One subsystem of AGORA2 Campylobacter concisus UNSWCD, a genome-scale metabolic model of Campylobacter concisus UNSWCD, version 2.01: 133 reactions and 31 genes (part 2 of 2).

66. anteisopentadecanoyl-Phosphatidylglycerophosphate phosphohydrolase, EC 3.1.3.27
   Water + Phosphatidylglycerophosphate (12-methyl-tetradecanoyl, anteiso-C15) => Phosphatidylglycerol (12-methyl-tetradecanoyl, anteiso-C15) + hydrogenphosphate  (cytosol)
   Genes: WP_002941068.1 or UNSWCD_RS05140
   MetaNetX MNXR28726

67. anteisopentadecanoyl-CDPdiacylglycerol-serine O-phosphatidyltransferase, EC 2.7.8.8
   CDP-1,2-dianteisopentadecanoylglycerol (12-methyl-tetradecanoyl, anteiso-C15) + L-serine => CMP + proton + Phosphatidylserine (12-methyl-tetradecanoyl, anteiso-C15)  (cytosol)
   Genes: WP_021086093.1 or UNSWCD_RS02655
   MetaNetX MNXR28687

68. anteisopentadecanoyl-phosphatidylserine decarboxylase, EC 4.1.1.65
   proton + Phosphatidylserine (12-methyl-tetradecanoyl, anteiso-C15) => Carbon dioxide + Phosphatidylethanolamine (12-methyl-tetradecanoyl, anteiso-C15)  (cytosol)
   Genes: WP_002940105.1 or UNSWCD_RS03235 or UNSWCD_RS02495 or WP_002939604.1 or WP_002939563.1
   MetaNetX MNXR28693

69. anteisopentadecanoyl-glycerol-3-phosphate O-acyltransferase, EC 2.3.1.15
   fa4coa,Anteiso-C15:0 CoA Anteisopentadecanoyl-CoA + Glycerol 3-phosphate + proton => 1-anteisopentadecanoyl-sn-glycerol 3-phosphate (12-methyl-tetradecanoyl, anteiso-C15) + Coenzyme A  (cytosol)
   Genes: WP_002942564.1 or (UNSWCD_RS08180 and UNSWCD_RS08205)
   MetaNetX MNXR28666

70. anteisoheptadecanoyl-1-acylglycerol-3-phosphate O-acyltransferase, EC 2.3.1.51
   1-anteisoheptadecanoyl-sn-glycerol 3-phosphate (14-methyl-hexadecanoyl, anteiso-C17) + fa12coa,Anteiso-C17:0 CoA Anteisoheptadecanoyl-CoA => Coenzyme A + 1,2-dianteisoheptadecanoyl-sn-glycerol 3-phosphate (14-methyl-hexadecanoyl, anteiso-C17)  (cytosol)
   Genes: UNSWCD_RS06515
   MetaNetX MNXR28671

71. anteisoheptadecanoyl-phosphatidate cytidylyltransferase, EC 2.7.7.41
   CTP + proton + 1,2-dianteisoheptadecanoyl-sn-glycerol 3-phosphate (14-methyl-hexadecanoyl, anteiso-C17) => CDP-1,2-dianteisoheptadecanoylglycerol (14-methyl-hexadecanoyl, anteiso-C17) + Diphosphate  (cytosol)
   Genes: UNSWCD_RS01270 or WP_004317542.1
   MetaNetX MNXR80502

72. anteisoheptadecanoyl-CDPdiacylglycerolsn-glycerol-3-phosphate 3-phosphatidyltransferase, EC 2.7.8.5
   CDP-1,2-dianteisoheptadecanoylglycerol (14-methyl-hexadecanoyl, anteiso-C17) + Glycerol 3-phosphate => CMP + proton + Phosphatidylglycerophosphate (14-methyl-hexadecanoyl, anteiso-C17)  (cytosol)
   Genes: WP_002942169.1 or UNSWCD_RS07215
   MetaNetX MNXR28717

73. anteisoheptadecanoyl-Phosphatidylglycerophosphate phosphohydrolase, EC 3.1.3.27
   Water + Phosphatidylglycerophosphate (14-methyl-hexadecanoyl, anteiso-C17) => Phosphatidylglycerol (14-methyl-hexadecanoyl, anteiso-C17) + hydrogenphosphate  (cytosol)
   Genes: UNSWCD_RS05140 or WP_002941068.1
   MetaNetX MNXR28723

74. anteisoheptadecanoyl-CDPdiacylglycerol-serine O-phosphatidyltransferase, EC 2.7.8.8
   CDP-1,2-dianteisoheptadecanoylglycerol (14-methyl-hexadecanoyl, anteiso-C17) + L-serine => CMP + proton + Phosphatidylserine (14-methyl-hexadecanoyl, anteiso-C17)  (cytosol)
   Genes: WP_021086093.1 or UNSWCD_RS02655
   MetaNetX MNXR28684

75. anteisoheptadecanoyl-phosphatidylserine decarboxylase, EC 4.1.1.65
   proton + Phosphatidylserine (14-methyl-hexadecanoyl, anteiso-C17) => Carbon dioxide + Phosphatidylethanolamine (14-methyl-hexadecanoyl, anteiso-C17)  (cytosol)
   Genes: WP_002940105.1 or UNSWCD_RS03235 or UNSWCD_RS02495 or WP_002939563.1 or WP_002939604.1
   MetaNetX MNXR28690

76. anteisoheptadecanoyl-glycerol-3-phosphate O-acyltransferase, EC 2.3.1.15
   fa12coa,Anteiso-C17:0 CoA Anteisoheptadecanoyl-CoA + Glycerol 3-phosphate => 1-anteisoheptadecanoyl-sn-glycerol 3-phosphate (14-methyl-hexadecanoyl, anteiso-C17) + Coenzyme A  (cytosol)
   Genes: WP_002942564.1 or (UNSWCD_RS08180 and UNSWCD_RS08205)
   MetaNetX MNXR28663

77. N-Acyl-L-amino-acid amidohydrolase
   N-Acyl-L-amino acid + Water <=> R total + proton + L-2-Amino acid  (cytosol)
   Genes: WP_004317670.1

78. diacylglycerol kinase (n-C12:0), EC 2.7.1.107
   1,2-Diacyl-sn-glycerol (didodecanoyl, n-C12:0) + ATP => ADP + proton + 1,2-didodecanoyl-sn-glycerol 3-phosphate  (cytosol)
   Genes: WP_004317396.1 or UNSWCD_RS00995
   MetaNetX MNXR94179

79. CDP-diacylglycerol synthetase (n-C12:0), EC 2.7.7.41
   CTP + proton + 1,2-didodecanoyl-sn-glycerol 3-phosphate => CDP-1,2-didodecanoylglycerol + Diphosphate  (cytosol)
   Genes: UNSWCD_RS01270 or WP_004317542.1
   MetaNetX MNXR68647

80. Phosphatidylglycerol synthase (n-C12:0), EC 2.7.8.5
   CDP-1,2-didodecanoylglycerol + Glycerol 3-phosphate => CMP + proton + Phosphatidylglycerophosphate (didodecanoyl, n-C12:0)  (cytosol)
   Genes: WP_002942169.1 or UNSWCD_RS07215
   MetaNetX MNXR69692

81. phosphatidylglycerol phosphate phosphatase (n-C14:0), EC 3.1.3.27
   Water + Phosphatidylglycerophosphate (didodecanoyl, n-C12:0) => Phosphatidylglycerol (didodecanoyl, n-C12:0) + hydrogenphosphate  (cytosol)
   Genes: WP_002941068.1 or UNSWCD_RS05140
   MetaNetX MNXR69680

82. Phosphatidylserine syntase (n-C12:0), EC 2.7.8.8
   CDP-1,2-didodecanoylglycerol + L-serine => CMP + proton + phosphatidylserine (didodecanoyl, n-C12:0)  (cytosol)
   Genes: UNSWCD_RS02655 or WP_021086093.1
   MetaNetX MNXR69812

83. Phosphatidylserine decarboxylase (n-C12:0), EC 4.1.1.65
   proton + phosphatidylserine (didodecanoyl, n-C12:0) => Carbon dioxide + phosphatidylethanolamine (didodecanoyl, n-C12:0)  (cytosol)
   Genes: WP_002939563.1 or WP_002939604.1 or WP_002940105.1 or UNSWCD_RS03235 or UNSWCD_RS02495
   MetaNetX MNXR84034

84. diacylglycerol kinase (n-C14:0), EC 2.7.1.107
   1,2-Diacyl-sn-glycerol (ditetradecanoyl, n-C14:0) + ATP => ADP + proton + 1,2-ditetradecanoyl-sn-glycerol 3-phosphate  (cytosol)
   Genes: UNSWCD_RS00995 or WP_004317396.1
   MetaNetX MNXR94180

85. diacylglycerol kinase (n-C14:1), EC 2.7.1.107
   1,2-Diacyl-sn-glycerol (ditetradec-7-enoyl, n-C14:1) + ATP => ADP + proton + 1,2-ditetradec-7-enoyl-sn-glycerol 3-phosphate  (cytosol)
   Genes: WP_004317396.1 or UNSWCD_RS00995
   MetaNetX MNXR94181

86. CDP-diacylglycerol synthetase (n-C14:1), EC 2.7.7.41
   CTP + proton + 1,2-ditetradec-7-enoyl-sn-glycerol 3-phosphate => CDP-1,2-ditetradec-7-enoylglycerol + Diphosphate  (cytosol)
   Genes: WP_004317542.1 or UNSWCD_RS01270
   MetaNetX MNXR68649

87. Phosphatidylglycerol synthase (n-C14:1), EC 2.7.8.5
   CDP-1,2-ditetradec-7-enoylglycerol + Glycerol 3-phosphate => CMP + proton + Phosphatidylglycerophosphate (ditetradec-7-enoyl, n-C14:1)  (cytosol)
   Genes: WP_002942169.1 or UNSWCD_RS07215
   MetaNetX MNXR69694

88. phosphatidylglycerol phosphate phosphatase (n-C14:1), EC 3.1.3.27
   Water + Phosphatidylglycerophosphate (ditetradec-7-enoyl, n-C14:1) => Phosphatidylglycerol (ditetradec-7-enoyl, n-C14:1) + hydrogenphosphate  (cytosol)
   Genes: UNSWCD_RS05140 or WP_002941068.1
   MetaNetX MNXR94244

89. Phosphatidylserine syntase (n-C14:1), EC 2.7.8.8
   CDP-1,2-ditetradec-7-enoylglycerol + L-serine => CMP + proton + phosphatidylserine (ditetradec-7-enoyl, n-C14:1)  (cytosol)
   Genes: WP_021086093.1 or UNSWCD_RS02655
   MetaNetX MNXR69814

90. Phosphatidylserine decarboxylase (n-C14:1), EC 4.1.1.65
   proton + phosphatidylserine (ditetradec-7-enoyl, n-C14:1) => Carbon dioxide + phosphatidylethanolamine (ditetradec-7-enoyl, n-C14:1)  (cytosol)
   Genes: UNSWCD_RS02495 or UNSWCD_RS03235 or WP_002940105.1 or WP_002939563.1 or WP_002939604.1
   MetaNetX MNXR94266

91. diacylglycerol kinase (n-C16:0), EC 2.7.1.107
   1,2-Diacyl-sn-glycerol (dihexadecanoyl, n-C16:0) + ATP => ADP + proton + 1,2-dihexadecanoyl-sn-glycerol 3-phosphate  (cytosol)
   Genes: UNSWCD_RS00995 or WP_004317396.1
   MetaNetX MNXR82117

92. diacylglycerol kinase (n-C16:1), EC 2.7.1.107
   1,2-Diacyl-sn-glycerol (dihexadec-9-enoyl, n-C16:1) + ATP => ADP + proton + 1,2-dihexadec-9-enoyl-sn-glycerol 3-phosphate  (cytosol)
   Genes: WP_004317396.1 or UNSWCD_RS00995
   MetaNetX MNXR94182

93. CDP-diacylglycerol synthetase (n-C16:1), EC 2.7.7.41
   CTP + proton + 1,2-dihexadec-9-enoyl-sn-glycerol 3-phosphate => CDP-1,2-dihexadec-9-enoylglycerol + Diphosphate  (cytosol)
   Genes: WP_004317542.1 or UNSWCD_RS01270
   MetaNetX MNXR68652

94. Phosphatidylglycerol synthase (n-C16:1), EC 2.7.8.5
   CDP-1,2-dihexadec-9-enoylglycerol + Glycerol 3-phosphate => CMP + proton + Phosphatidylglycerophosphate (dihexadec-9-enoyl, n-C16:1)  (cytosol)
   Genes: UNSWCD_RS07215 or WP_002942169.1
   MetaNetX MNXR69697

95. phosphatidylglycerol phosphate phosphatase (n-C16:1), EC 3.1.3.27
   Water + Phosphatidylglycerophosphate (dihexadec-9-enoyl, n-C16:1) => Phosphatidylglycerol (dihexadec-9-enoyl, n-C16:1) + hydrogenphosphate  (cytosol)
   Genes: WP_002941068.1 or UNSWCD_RS05140
   MetaNetX MNXR69685

96. Phosphatidylserine syntase (n-C16:1), EC 2.7.8.8
   CDP-1,2-dihexadec-9-enoylglycerol + L-serine => CMP + proton + phosphatidylserine (dihexadec-9-enoyl, n-C16:1)  (cytosol)
   Genes: UNSWCD_RS02655 or WP_021086093.1
   MetaNetX MNXR69816

97. Phosphatidylserine decarboxylase (n-C16:1), EC 4.1.1.65
   proton + phosphatidylserine (dihexadec-9-enoyl, n-C16:1) => Carbon dioxide + phosphatidylethanolamine (dihexadec-9enoyl, n-C16:1)  (cytosol)
   Genes: WP_002939604.1 or WP_002939563.1 or UNSWCD_RS03235 or UNSWCD_RS02495 or WP_002940105.1
   MetaNetX MNXR84036

98. diacylglycerol kinase (n-C18:0), EC 2.7.1.107
   1,2-Diacyl-sn-glycerol (dioctadecanoyl, n-C18:0) + ATP => ADP + proton + 1,2-dioctadecanoyl-sn-glycerol 3-phosphate  (cytosol)
   Genes: UNSWCD_RS00995 or WP_004317396.1
   MetaNetX MNXR94183

99. diacylglycerol kinase (n-C18:1), EC 2.7.1.107
   1,2-Diacyl-sn-glycerol (dioctadec-11-enoyl, n-C18:1) + ATP => ADP + proton + 1,2-dioctadec-11-enoyl-sn-glycerol 3-phosphate  (cytosol)
   Genes: WP_004317396.1 or UNSWCD_RS00995
   MetaNetX MNXR94184

100. CDP-diacylglycerol synthetase (n-C18:1), EC 2.7.7.41
   CTP + proton + 1,2-dioctadec-11-enoyl-sn-glycerol 3-phosphate => CDP-1,2-dioctadec-11-enoylglycerol + Diphosphate  (cytosol)
   Genes: WP_004317542.1 or UNSWCD_RS01270
   MetaNetX MNXR68654

101. Phosphatidylglycerol synthase (n-C18:1), EC 2.7.8.5
   CDP-1,2-dioctadec-11-enoylglycerol + Glycerol 3-phosphate => CMP + proton + Phosphatidylglycerophosphate (dioctadec-11-enoyl, n-C18:1)  (cytosol)
   Genes: WP_002942169.1 or UNSWCD_RS07215
   MetaNetX MNXR69699

102. phosphatidylglycerol phosphate phosphatase (n-C18:1), EC 3.1.3.27
   Water + Phosphatidylglycerophosphate (dioctadec-11-enoyl, n-C18:1) => Phosphatidylglycerol (dioctadec-11-enoyl, n-C18:1) + hydrogenphosphate  (cytosol)
   Genes: WP_002941068.1 or UNSWCD_RS05140
   MetaNetX MNXR69687

103. Phosphatidylserine syntase (n-C18:1), EC 2.7.8.8
   CDP-1,2-dioctadec-11-enoylglycerol + L-serine => CMP + proton + phosphatidylserine (dioctadec-11-enoyl, n-C18:1)  (cytosol)
   Genes: WP_021086093.1 or UNSWCD_RS02655
   MetaNetX MNXR69818

104. Phosphatidylserine decarboxylase (n-C18:1), EC 4.1.1.65
   proton + phosphatidylserine (dioctadec-11-enoyl, n-C18:1) => Carbon dioxide + phosphatidylethanolamine (dioctadec-11-enoyl, n-C18:1)  (cytosol)
   Genes: WP_002940105.1 or UNSWCD_RS02495 or UNSWCD_RS03235 or WP_002939563.1 or WP_002939604.1
   MetaNetX MNXR69807

105. Ethanolamine-Phosphate Cytidylyltransferase, EC 2.7.7.14
   (2-Aminoethyl)phosphonate + CTP + proton => CMP-2-aminoethylphosphonate + Diphosphate  (cytosol)
   Genes: UNSWCD_RS05835

106. glycerol-3-phosphate acyltransferase (C12:0), EC 2.3.1.15
   Dodecanoyl-ACP (n-C12:0ACP) + Glycerol 3-phosphate => 1-acyl-sn-glycerol 3-phosphate(2-) + acyl carrier protein  (cytosol)
   Genes: WP_002942564.1 or (UNSWCD_RS08180 and UNSWCD_RS08205)
   MetaNetX MNXR55513

107. 1-tetradecanoyl-sn-glycerol 3-phosphate O-acyltransferase (n-C12:0), EC 2.3.1.51
   1-acyl-sn-glycerol 3-phosphate(2-) + Dodecanoyl-ACP (n-C12:0ACP) => acyl carrier protein + 1,2-didodecanoyl-sn-glycerol 3-phosphate  (cytosol)
   Genes: UNSWCD_RS06515
   MetaNetX MNXR68311

108. glycerol-3-phosphate acyltransferase (C14:0), EC 2.3.1.15
   Glycerol 3-phosphate + Myristoyl-ACP (n-C14:0ACP) => 1-tetradecanoyl-sn-glycerol 3-phosphate + acyl carrier protein  (cytosol)
   Genes: WP_002942564.1 or (UNSWCD_RS08180 and UNSWCD_RS08205)
   MetaNetX MNXR69065

109. 1-tetradecanoyl-sn-glycerol 3-phosphate O-acyltransferase (n-C14:0), EC 2.3.1.51
   1-tetradecanoyl-sn-glycerol 3-phosphate + Myristoyl-ACP (n-C14:0ACP) => acyl carrier protein + 1,2-ditetradecanoyl-sn-glycerol 3-phosphate  (cytosol)
   Genes: UNSWCD_RS06515
   MetaNetX MNXR81582

110. glycerol-3-phosphate acyltransferase (C14:1), EC 2.3.1.15
   Glycerol 3-phosphate + cis-tetradec-7-enoyl-[acyl-carrier protein] (n-C14:1) => 1-tetradec-7-enoyl-sn-glycerol 3-phosphate + acyl carrier protein  (cytosol)
   Genes: WP_002942564.1 or (UNSWCD_RS08205 and UNSWCD_RS08180)
   MetaNetX MNXR69066

111. 1-tetradec-7-enoyl-sn-glycerol 3-phosphate O-acyltransferase (n-C14:1), EC 2.3.1.51
   1-tetradec-7-enoyl-sn-glycerol 3-phosphate + cis-tetradec-7-enoyl-[acyl-carrier protein] (n-C14:1) => acyl carrier protein + 1,2-ditetradec-7-enoyl-sn-glycerol 3-phosphate  (cytosol)
   Genes: UNSWCD_RS06515
   MetaNetX MNXR68313

112. glycerol-3-phosphate acyltransferase (C16:0), EC 2.3.1.15
   Glycerol 3-phosphate + Palmitoyl-ACP (n-C16:0ACP) => 1-hexadecanoyl-sn-glycerol 3-phosphate + acyl carrier protein  (cytosol)
   Genes: WP_002942564.1 or (UNSWCD_RS08180 and UNSWCD_RS08205)
   MetaNetX MNXR69067

113. 1-hexadecanoyl-sn-glycerol 3-phosphate O-acyltransferase (n-C16:0), EC 2.3.1.51
   1-hexadecanoyl-sn-glycerol 3-phosphate + Palmitoyl-ACP (n-C16:0ACP) => acyl carrier protein + 1,2-dihexadecanoyl-sn-glycerol 3-phosphate  (cytosol)
   Genes: UNSWCD_RS06515
   MetaNetX MNXR81583

114. glycerol-3-phosphate acyltransferase (C16:1), EC 2.3.1.15
   Glycerol 3-phosphate + cis-hexadec-9-enoyl-[acyl-carrier protein] (n-C16:1) => 1-hexadec-9-enoyl-sn-glycerol 3-phosphate + acyl carrier protein  (cytosol)
   Genes: WP_002942564.1 or (UNSWCD_RS08205 and UNSWCD_RS08180)
   MetaNetX MNXR82925

115. 1-hexadec-7-enoyl-sn-glycerol 3-phosphate O-acyltransferase (n-C16:1), EC 2.3.1.51
   1-hexadec-9-enoyl-sn-glycerol 3-phosphate + cis-hexadec-9-enoyl-[acyl-carrier protein] (n-C16:1) => acyl carrier protein + 1,2-dihexadec-9-enoyl-sn-glycerol 3-phosphate  (cytosol)
   Genes: UNSWCD_RS06515
   MetaNetX MNXR81585

116. glycerol-3-phosphate acyltransferase (C18:0), EC 2.3.1.15
   Glycerol 3-phosphate + Octadecanoyl-ACP (n-C18:0ACP) => 1-octadecanoyl-sn-glycerol 3-phosphate + acyl carrier protein  (cytosol)
   Genes: WP_002942564.1 or (UNSWCD_RS08180 and UNSWCD_RS08205)
   MetaNetX MNXR82926

117. 1-octadecanoyl-sn-glycerol 3-phosphate O-acyltransferase (n-C18:0), EC 2.3.1.51
   1-octadecanoyl-sn-glycerol 3-phosphate + Octadecanoyl-ACP (n-C18:0ACP) => acyl carrier protein + 1,2-dioctadecanoyl-sn-glycerol 3-phosphate  (cytosol)
   Genes: UNSWCD_RS06515
   MetaNetX MNXR81586

118. glycerol-3-phosphate acyltransferase (C18:1), EC 2.3.1.15
   Glycerol 3-phosphate + cis-octadec-11-enoyl-[acyl-carrier protein] (n-C18:1) => 1-octadec-11-enoyl-sn-glycerol 3-phosphate + acyl carrier protein  (cytosol)
   Genes: WP_002942564.1 or (UNSWCD_RS08180 and UNSWCD_RS08205)
   MetaNetX MNXR82928

119. 1-octadec-7-enoyl-sn-glycerol 3-phosphate O-acyltransferase (n-C18:1), EC 2.3.1.51
   1-octadec-11-enoyl-sn-glycerol 3-phosphate + cis-octadec-11-enoyl-[acyl-carrier protein] (n-C18:1) => acyl carrier protein + 1,2-dioctadec-11-enoyl-sn-glycerol 3-phosphate  (cytosol)
   Genes: UNSWCD_RS06515
   MetaNetX MNXR81588

120. Glycerol-3-Phosphate Dehydrogenase (NAD), EC 1.1.1.94
   Glycerol 3-phosphate + Nicotinamide adenine dinucleotide <=> Dihydroxyacetone phosphate + proton + Nicotinamide adenine dinucleotide - reduced  (cytosol)
   Genes: UNSWCD_RS07470 or UNSWCD_RS07470
   MetaNetX MNXR2438

121. glycerol-3-phosphate dehydrogenase (NADP), EC 1.1.1.94
   Glycerol 3-phosphate + Nicotinamide adenine dinucleotide phosphate => Dihydroxyacetone phosphate + proton + Nicotinamide adenine dinucleotide phosphate - reduced  (cytosol)
   Genes: UNSWCD_RS07470 or UNSWCD_RS07470
   Rhea 11099; KEGG R00844; MetaNetX MNXR99877

122. glycerol-3-phosphate dehydrogenase (ubiquinone-8), EC 1.1.99.5
   Glycerol 3-phosphate + Ubiquinone-8 => Dihydroxyacetone phosphate + Ubiquinol-8  (cytosol)
   Genes: WP_002942289.1
   MetaNetX MNXR69074

123. glycerol 3 phosphate dehydrogenase FAD irreversible
   Flavin adenine dinucleotide oxidized + Glycerol 3-phosphate => Dihydroxyacetone phosphate + Flavin adenine dinucleotide reduced  (cytosol)
   Genes: WP_002942289.1

124. anteisoheptadecanoyl-Diacylglycerol kinase, EC 2.7.1.107
   1,2-Dianteisoheptadecanoyl-sn-glycerol + ATP => ADP + proton + 1,2-dianteisoheptadecanoyl-sn-glycerol 3-phosphate (14-methyl-hexadecanoyl, anteiso-C17)  (cytosol)
   Genes: WP_004317396.1 or UNSWCD_RS00995
   MetaNetX MNXR28711

125. anteisopentadecanoyl-Diacylglycerol kinase, EC 2.7.1.107
   1,2-Dianteisopentadecanoyl-sn-glycerol + ATP => ADP + proton + 1,2-dianteisopentadecanoyl-sn-glycerol 3-phosphate (12-methyl-tetradecanoyl, anteiso-C15)  (cytosol)
   Genes: WP_004317396.1 or UNSWCD_RS00995
   MetaNetX MNXR28714

126. isoheptadecanoyl-Diacylglycerol kinase, EC 2.7.1.107
   1,2-Diisoheptadecanoyl-sn-glycerol + ATP => ADP + proton + 1,2-diisoheptadecanoyl-sn-glycerol 3-phosphate (15-methyl-hexadecanoyl, iso-C17)  (cytosol)
   Genes: UNSWCD_RS00995 or WP_004317396.1
   MetaNetX MNXR28710

127. isohexadecanoyl-Diacylglycerol kinase, EC 2.7.1.107
   1,2-Diisohexadecanoyl-sn-glycerol + ATP => ADP + proton + 1,2-diisohexadecanoyl-sn-glycerol 3-phosphate (14-methyl-pentadecanoyl, iso-C16)  (cytosol)
   Genes: WP_004317396.1 or UNSWCD_RS00995
   MetaNetX MNXR28715

128. isopentadecanoyl-Diacylglycerol kinase, EC 2.7.1.107
   1,2-Diisopentadecanoyl-sn-glycerol + ATP => ADP + proton + 1,2-diisopentadecanoyl-sn-glycerol 3-phosphate (13-methyl-tetradecanoyl, iso-C15)  (cytosol)
   Genes: UNSWCD_RS00995 or WP_004317396.1
   MetaNetX MNXR28713

129. isotetradecanoyl-Diacylglycerol kinase, EC 2.7.1.107
   1,2-Diisotetradecanoyl-sn-glycerol + ATP => ADP + proton + 1,2-diisotetradecanoyl-sn-glycerol 3-phosphate (12-methyl-tridecanoyl, iso-C14)  (cytosol)
   Genes: UNSWCD_RS00995 or WP_004317396.1
   MetaNetX MNXR28712

130. Lysolecithin 2,3-acylmutase
   2-Acyl-Sn-Glycero-3-Phosphocholine <=> lysophosphatidylcholine  (cytosol)
   Genes: WP_004317384.1 or UNSWCD_RS01025 or UNSWCD_RS03890

131. CTP:N-methylethanolamine-phosphate cytidylyltransferase
   N-methylethanolaminium phosphate(1-) + CTP + proton <=> CDP-N-methylethanolamine + Diphosphate  (cytosol)
   Genes: UNSWCD_RS05125

132. Phosphoethanolamine Cytidyltransferase, EC 2.7.7.14
   CTP + O-phosphonatoethanaminium(1-) + proton => CDP-ethanolamine(1-) + Diphosphate  (cytosol)
   Genes: UNSWCD_RS05835
   Rhea 24595; KEGG R02038; MetaNetX MNXR102498

133. Alkyl Acylglycerol Phosphoethanolamine Transferase
   1-alkyl 2-acylglycerol + CDP-ethanolamine(1-) + proton => 1-alkyl 2-acylglycerol 3-phosphoethanolamine + CMP + Water  (cytosol)
   Genes: UNSWCD_RS05730 or WP_002941305.1

Subsystem: Glycerophospholipid metabolism